Pathway: Amino sugar and nucleotide sugar metabolism - Gimesia fumaroli
KEGG pathway gfm00520
Organism: Gimesia fumaroli (Prokaryotes > Bacteria > Planctomycetota > Gimesia)
Derived from the reference map by orthology, which does not show that the pathway is active here.
Class: Metabolism > Glycan biosynthesis and metabolism

## GDP-D-Rha4N biosynthesis, Fru-6P => GDP-D-Rha4N (module M01006, complete in this genome)
(1) D-Fructose 6-phosphate <=> D-Mannose 6-phosphate. D-Mannose 6-phosphate <=> D-Fructose 6-phosphate (R00772, EC 5.3.1.8). Catalysed by mannose-6-phosphate isomerase: gmuF (Enr17x_22680).
(2) D-Mannose 6-phosphate <=> D-Mannose 1-phosphate (R01818, EC 5.4.2.8). Catalysed by phosphomannomutase: algC_1 (Enr17x_30490), algC_2 (Enr17x_45220).
(3) D-Mannose 1-phosphate <=> GDP-mannose. GTP + D-Mannose 1-phosphate <=> Diphosphate + GDP-mannose (R00885, EC 2.7.7.13). Catalysed by mannose-1-phosphate guanylyltransferase: manC (Enr17x_35750).
(4) GDP-mannose => GDP-4-dehydro-6-deoxy-D-mannose. GDP-mannose <=> GDP-4-dehydro-6-deoxy-D-mannose + H2O (R00888, EC 4.2.1.47). Catalysed by GDPmannose 4,6-dehydratase: gmd (Enr17x_32080).
(5) GDP-4-dehydro-6-deoxy-D-mannose => GDP-4-amino-4,6-dideoxy-alpha-D-mannose. GDP-4-amino-4,6-dideoxy-alpha-D-mannose + 2-Oxoglutarate <=> GDP-4-dehydro-6-deoxy-D-mannose + L-Glutamate (R10460, EC 2.6.1.102). Catalysed by perosamine synthetase: fdtB (Enr17x_03510), stsC (Enr17x_07670).

## UDP-GlcA/GalA biosynthesis, UDP-Glc => UDP-GlcA => UDP-GalA (module M00999, complete in this genome)
(1) UDP-glucose => UDP-glucuronate. UDP-glucose + H2O + 2 NAD+ <=> UDP-glucuronate + 2 NADH + 2 H+ (R00286, EC 1.1.1.22). Catalysed by UDPglucose 6-dehydrogenase: tuaD (Enr17x_26040).
(2) UDP-glucuronate <=> UDP-D-galacturonate (R01385, EC 5.1.3.6). Catalysed by UDP-glucuronate 4-epimerase: Enr17x_20000.

## UDP-MurNAc biosynthesis, Fru-6P => UDP-MurNAc (module M00995, partly present)
(1) D-Fructose 6-phosphate => D-Glucosamine 6-phosphate. L-Glutamine + D-Fructose 6-phosphate <=> L-Glutamate + D-Glucosamine 6-phosphate (R00768, EC 2.6.1.16). Catalysed by glutamine---fructose-6-phosphate transaminase (isomerizing): glmS (Enr17x_46090).
(2) D-Glucosamine 6-phosphate <=> alpha-D-Glucosamine 1-phosphate. Reaction R02060. No gene is listed for this step.
(3) alpha-D-Glucosamine 1-phosphate => N-Acetyl-alpha-D-glucosamine 1-phosphate. Acetyl-CoA + alpha-D-Glucosamine 1-phosphate <=> CoA + N-Acetyl-alpha-D-glucosamine 1-phosphate (R05332, EC 2.3.1.157). Catalysed by bifunctional UDP-N-acetylglucosamine pyrophosphorylase / glucosamine-1-phosphate N-acetyltransferase: glmU (Enr17x_44050).
(4) N-Acetyl-alpha-D-glucosamine 1-phosphate => UDP-N-acetyl-alpha-D-glucosamine. UTP + N-Acetyl-alpha-D-glucosamine 1-phosphate <=> Diphosphate + UDP-N-acetyl-alpha-D-glucosamine (R00416, EC 2.7.7.23). Catalysed by UDP-N-acetylglucosamine/UDP-N-acetylgalactosamine diphosphorylase: Enr17x_35740; bifunctional UDP-N-acetylglucosamine pyrophosphorylase / glucosamine-1-phosphate N-acetyltransferase: glmU.
(5) UDP-N-acetyl-alpha-D-glucosamine => UDP-N-acetyl-3-(1-carboxyvinyl)-D-glucosamine. Phosphoenolpyruvate + UDP-N-acetyl-alpha-D-glucosamine <=> UDP-N-acetyl-3-(1-carboxyvinyl)-D-glucosamine + Orthophosphate (R00660, EC 2.5.1.7). Catalysed by UDP-N-acetylglucosamine 1-carboxyvinyltransferase: murA (Enr17x_35690).
(6) UDP-N-acetyl-3-(1-carboxyvinyl)-D-glucosamine => UDP-N-acetylmuramate. UDP-N-acetylmuramate + NAD+ <=> UDP-N-acetyl-3-(1-carboxyvinyl)-D-glucosamine + NADH + H+ (R03191, EC 1.3.1.98). Catalysed by UDP-N-acetylmuramate dehydrogenase: murB (Enr17x_45790). Alternatively: UDP-N-acetylmuramate + NADP+ <=> UDP-N-acetyl-3-(1-carboxyvinyl)-D-glucosamine + NADPH + H+ (R03192, EC 1.3.1.98). Catalysed by UDP-N-acetylmuramate dehydrogenase: murB.

## UDP-Glc biosynthesis, Glc => UDP-Glc (module M00549, partly present)
(1) alpha-D-Glucose => alpha-D-Glucose 6-phosphate. ATP + alpha-D-Glucose <=> ADP + alpha-D-Glucose 6-phosphate (R01786, EC 2.7.1.2). Catalysed by glucokinase: glcK_1 (Enr17x_48860), glcK_2 (Enr17x_56580).
(2) alpha-D-Glucose 6-phosphate <=> D-Glucose 1-phosphate. D-Glucose 1-phosphate <=> alpha-D-Glucose 6-phosphate (R00959, EC 5.4.2.2). Catalysed by phosphoglucomutase: pgcA (Enr17x_09570).
(3) D-Glucose 1-phosphate <=> UDP-glucose. Reaction R00289. No gene is listed for this step.

## Further reactions
N-Acetyl-alpha-D-galactosamine 1-phosphate <=> UDP-N-acetyl-D-galactosamine. UTP + N-Acetyl-alpha-D-galactosamine 1-phosphate <=> Diphosphate + UDP-N-acetyl-D-galactosamine (R10183, EC 2.7.7.83). Catalysed by UDP-N-acetylglucosamine/UDP-N-acetylgalactosamine diphosphorylase: Enr17x_35740.
UDP-glucuronate => UDP-D-xylose. UDP-glucuronate <=> UDP-D-xylose + CO2 (R01384, EC 4.1.1.35). Catalysed by UDP-glucuronate decarboxylase: Enr17x_19990.
alpha-D-Galactose 1-phosphate <=> UDP-alpha-D-galactose. UDP-glucose + alpha-D-Galactose 1-phosphate <=> D-Glucose 1-phosphate + UDP-alpha-D-galactose (R00955, EC 2.7.7.12). Catalysed by UDPglucose--hexose-1-phosphate uridylyltransferase: galT (Enr17x_44420).
UDP-glucose <=> UDP-alpha-D-galactose (R00291, EC 5.1.3.2). Catalysed by UDP-glucose 4-epimerase: Enr17x_44470, galE (Enr17x_30110), strE (Enr17x_48420).
D-Glucosamine 6-phosphate => D-Fructose 6-phosphate. D-Glucosamine 6-phosphate + H2O <=> D-Fructose 6-phosphate + Ammonia (R00765, EC 3.5.99.6). Catalysed by glucosamine-6-phosphate deaminase: Enr17x_21910, nagB_1 (Enr17x_23780), nagB_2 (Enr17x_59620).
N-Acetyl-D-glucosamine 6-phosphate => D-Glucosamine 6-phosphate. N-Acetyl-D-glucosamine 6-phosphate + H2O <=> D-Glucosamine 6-phosphate + Acetate (R02059, EC 3.5.1.25). Catalysed by N-acetylglucosamine-6-phosphate deacetylase: nagA (Enr17x_45090).
N-Acetylmuramic acid 6-phosphate <=> N-Acetyl-D-glucosamine 6-phosphate. (R)-Lactate + N-Acetyl-D-glucosamine 6-phosphate <=> N-Acetylmuramic acid 6-phosphate + H2O (R08555, EC 4.2.1.126). Catalysed by N-acetylmuramic acid 6-phosphate etherase: murQ (Enr17x_05390).
alpha-D-Glucose 6-phosphate <=> beta-D-Fructose 6-phosphate (R02740, EC 5.3.1.9). Catalysed by glucose-6-phosphate isomerase: pgi (Enr17x_03210).
alpha-D-Glucose 6-phosphate <=> D-Fructose 6-phosphate (R13199, EC 5.3.1.9). Catalysed by glucose-6-phosphate isomerase: pgi.
D-Glucose 1-phosphate <=> ADP-glucose. ATP + D-Glucose 1-phosphate <=> Diphosphate + ADP-glucose (R00948, EC 2.7.7.27). Catalysed by glucose-1-phosphate adenylyltransferase: glgC_1 (Enr17x_44530), glgC_2 (Enr17x_48270).
D-Fructose => D-Fructose 6-phosphate. ATP + D-Fructose <=> ADP + D-Fructose 6-phosphate (R00760, EC 2.7.1.4). Catalysed by fructokinase: kdgK_1 (Enr17x_05650).

## Other genes on the map
wbpA (Enr17x_07970): UDP-N-acetyl-D-glucosamine 6-dehydrogenase [K13015; EC 1.1.1.136]
afr_1 (Enr17x_06990): 1,5-anhydro-D-fructose reductase [K13020; EC 1.1.1.335]
legG (Enr17x_19920): GDP/UDP-N,N'-diacetylbacillosamine 2-epimerase (hydrolyzing) [K18429; EC 3.2.1.184]
legI (Enr17x_19910): N,N'-diacetyllegionaminic acid synthase [K18430; EC 2.5.1.101]
neuA (Enr17x_19880): CMP-N,N'-diacetyllegionaminic acid synthase [K18431; EC 2.7.7.82]

## Modules complete in this genome
UDP-GlcA/GalA biosynthesis, UDP-Glc => UDP-GlcA => UDP-GalA (M00999)
GDP-D-Rha4N biosynthesis, Fru-6P => GDP-D-Rha4N (M01006)
GDP-Man biosynthesis, Fru-6P => GDP-Man (M01000)
